Sucrose metabolism in Paenibacillus monticola

Class: Glycan biosynthesis. Proteins placed by automatic annotation (unreviewed entries).

Other members. Genes: GJB61_04025 (A0A7X2H243)
